Pathway: Biotin metabolism - Yersinia aleksiciae
KEGG pathway yak00780
Organism: Yersinia aleksiciae (Prokaryotes > Bacteria > Enterobacteria > Yersinia)
Projected from a reference pathway through KEGG orthologs, so not all of it need apply to this organism.
Class: Metabolism > Metabolism of cofactors and vitamins

## Biotin biosynthesis, pimeloyl-ACP/CoA => biotin (module M00123, complete in this genome)
1) Pimeloyl-[acyl-carrier protein] => 8-Amino-7-oxononanoate. Pimeloyl-[acyl-carrier protein] + L-Alanine <=> 8-Amino-7-oxononanoate + Acyl-carrier protein + CO2 (R10124, EC 2.3.1.47). Catalysed by 8-amino-7-oxononanoate synthase: ACZ76_02555.
2) New starting compound: Pimeloyl-CoA => 8-Amino-7-oxononanoate. Pimeloyl-CoA + L-Alanine <=> 8-Amino-7-oxononanoate + CoA + CO2 (R03210, EC 2.3.1.47). Catalysed by 8-amino-7-oxononanoate synthase: ACZ76_02555.
3) 8-Amino-7-oxononanoate => 7,8-Diaminononanoate. S-Adenosyl-L-methionine + 8-Amino-7-oxononanoate <=> S-Adenosyl-4-methylthio-2-oxobutanoate + 7,8-Diaminononanoate (R03231, EC 2.6.1.62). Catalysed by adenosylmethionine---8-amino-7-oxononanoate aminotransferase: ACZ76_02565.
4) 7,8-Diaminononanoate => Dethiobiotin. ATP + 7,8-Diaminononanoate + CO2 <=> ADP + Orthophosphate + Dethiobiotin (R03182, EC 6.3.3.3). Catalysed by dethiobiotin synthetase: ACZ76_02545.
5) Dethiobiotin => Biotin. Dethiobiotin + Sulfur donor + 2 S-Adenosyl-L-methionine + 2 e- + 2 H+ <=> Biotin + 2 L-Methionine + 2 5'-Deoxyadenosine (R01078, EC 2.8.1.6). Catalysed by biotin synthase: ACZ76_02560.

## Pimeloyl-ACP biosynthesis, BioC-BioH pathway, malonyl-ACP => pimeloyl-ACP (module M00572, partly present)
1) Malonyl-[acyl-carrier protein] => Malonyl-[acp] methyl ester. S-Adenosyl-L-methionine + Malonyl-[acyl-carrier protein] <=> S-Adenosyl-L-homocysteine + Malonyl-[acp] methyl ester (R09543, EC 2.1.1.197). Catalysed by malonyl-CoA O-methyltransferase: ACZ76_02550.
2) Malonyl-[acp] methyl ester => 3-Ketoglutaryl-[acp] methyl ester. Malonyl-[acp] methyl ester + Malonyl-[acyl-carrier protein] <=> 3-Ketoglutaryl-[acp] methyl ester + CO2 + Acyl-carrier protein (R10115, EC 2.3.1.179, 2.3.1.41). Catalysed by 3-oxoacyl-[acyl-carrier-protein] synthase I: ACZ76_02725; 3-oxoacyl-[acyl-carrier-protein] synthase II: ACZ76_13100, ACZ76_17055, ACZ76_16680.
3) 3-Ketoglutaryl-[acp] methyl ester => 3-Hydroxyglutaryl-[acp] methyl ester. 3-Ketoglutaryl-[acp] methyl ester + NADPH + H+ <=> 3-Hydroxyglutaryl-[acp] methyl ester + NADP+ (R10116, EC 1.1.1.100). Catalysed by 3-oxoacyl-[acyl-carrier protein] reductase: ACZ76_13115, fabG (ACZ76_17045).
4) 3-Hydroxyglutaryl-[acp] methyl ester => Enoylglutaryl-[acp] methyl ester. 3-Hydroxyglutaryl-[acp] methyl ester <=> Enoylglutaryl-[acp] methyl ester + H2O (R10117, EC 4.2.1.59). Catalysed by 3-hydroxyacyl-[acyl-carrier-protein] dehydratase: ACZ76_04595.
5) Enoylglutaryl-[acp] methyl ester => Glutaryl-[acp] methyl ester. Reaction R10118. No gene is listed for this step.
6) Glutaryl-[acp] methyl ester => 3-Ketopimeloyl-[acp] methyl ester. Glutaryl-[acp] methyl ester + Malonyl-[acyl-carrier protein] <=> 3-Ketopimeloyl-[acp] methyl ester + CO2 + Acyl-carrier protein (R10119, EC 2.3.1.179, 2.3.1.41). Catalysed by 3-oxoacyl-[acyl-carrier-protein] synthase I: ACZ76_02725; 3-oxoacyl-[acyl-carrier-protein] synthase II: ACZ76_13100, ACZ76_17055, ACZ76_16680.
7) 3-Ketopimeloyl-[acp] methyl ester => 3-Hydroxypimeloyl-[acp] methyl ester. 3-Ketopimeloyl-[acp] methyl ester + NADPH + H+ <=> 3-Hydroxypimeloyl-[acp] methyl ester + NADP+ (R10120, EC 1.1.1.100). Catalysed by 3-oxoacyl-[acyl-carrier protein] reductase: ACZ76_13115, fabG.
8) 3-Hydroxypimeloyl-[acp] methyl ester => Enoylpimeloyl-[acp] methyl ester. 3-Hydroxypimeloyl-[acp] methyl ester <=> Enoylpimeloyl-[acp] methyl ester + H2O (R10121, EC 4.2.1.59). Catalysed by 3-hydroxyacyl-[acyl-carrier-protein] dehydratase: ACZ76_04595.
9) Enoylpimeloyl-[acp] methyl ester => Pimeloyl-[acyl-carrier protein] methyl ester. Reaction R10122. No gene is listed for this step.
10) Pimeloyl-[acyl-carrier protein] methyl ester => Pimeloyl-[acyl-carrier protein]. Pimeloyl-[acyl-carrier protein] methyl ester + H2O <=> Pimeloyl-[acyl-carrier protein] + Methanol (R09725, EC 3.1.1.85). Catalysed by pimeloyl-[acyl-carrier protein] methyl ester esterase: ACZ76_08160.

## Further reactions
  8-Amino-7-(carboxyamino)nonanoate => Dethiobiotin. 8-Amino-7-(carboxyamino)nonanoate + ATP <=> Dethiobiotin + ADP + Orthophosphate (R12934, EC 6.3.3.3). Catalysed by dethiobiotin synthetase: ACZ76_02545.
  Biotin => Biotinyl-5'-AMP. ATP + Biotin <=> Diphosphate + Biotinyl-5'-AMP (R01074, EC 6.3.4.15). Catalysed by BirA family transcriptional regulator, biotin operon repressor / biotin---[acetyl-CoA-carboxylase] ligase: ACZ76_07545.
  Biotinyl-5'-AMP => Holo-[carboxylase]. Biotinyl-5'-AMP + Apo-[carboxylase] <=> AMP + Holo-[carboxylase] (R05145, EC 6.3.4.15). Catalysed by BirA family transcriptional regulator, biotin operon repressor / biotin---[acetyl-CoA-carboxylase] ligase: ACZ76_07545.
  Biotin sulfoxide => Biotin. Biotin sulfoxide + NADPH + H+ <=> Biotin + NADP+ + H2O (R10127, EC 1.-.-.-). Catalysed by biotin/methionine sulfoxide reductase: ACZ76_04870.

## Modules complete in this genome
  Biotin biosynthesis, pimeloyl-ACP/CoA => biotin (M00123)
